A KEGG organism pathway
Organism: Nitrospira tepida (Prokaryotes > Bacteria > Nitrospirota > Nitrospira)
The steps and any description are KEGG's general ones. This genome's genes are matched to them by orthology.

[Reactions]
* 5-Fluoromuconolactone => 2-Maleylacetate. 5-Fluoromuconolactone + H2O <=> 2-Maleylacetate + Hydrofluoric acid (R08120, EC 3.1.1.45). Catalysed by carboxymethylenebutenolidase: DNFV4_01838, DNFV4_02422.
* 4-Fluoromuconolactone => 2-Maleylacetate. 4-Fluoromuconolactone + H2O <=> 2-Maleylacetate + Hydrofluoric acid (R08121, EC 3.1.1.45). Catalysed by carboxymethylenebutenolidase: DNFV4_01838, DNFV4_02422.

The pathway described above: Fluorobenzoate degradation - Nitrospira tepida
KEGG pathway nti00364
Class: Metabolism > Xenobiotics biodegradation and metabolism
